Siroheme biosynthesis in Geomonas terrae

Class: Porphyrin-containing compound metabolism. Proteins placed by automatic annotation (unreviewed entries).

Sub-pathway: sirohydrochlorin from precorrin-2
Step 1 of 1: precorrin-2 dehydrogenase (EC 1.3.1.76). Genes: E4633_01800 (A0A4S1CKG6)
  precorrin-2 + NAD(+) = sirohydrochlorin + NADH + 2 H(+) [RHEA:15613]

Not placed at a step:
Other members. Genes: cobA (E4633_01780, A0A4S1CKH0)
